L-valine biosynthesis in Lentzea albida

Class: Amino-acid biosynthesis. Proteins placed by automatic annotation (unreviewed entries).

Sub-pathway: L-valine from pyruvate
Step 1 of 4: acetolactate synthase (EC 2.2.1.6). Genes: SAMN04488000_116198 (A0A1H9UWK7), SAMN04488000_116199 (A0A1H9UY55), SAMN04488000_12383 (A0A1H9WMS9), SAMN04488000_12384 (A0A1H9WNB7)
  2 pyruvate + H(+) = (2S)-2-acetolactate + CO2 [RHEA:25249]
Step 2 of 4: ketol-acid reductoisomerase (NADP(+)) (EC 1.1.1.86); ketol-acid reductoisomerase [NAD(P)(+)] (EC 1.1.1.383). Genes: ilvC (SAMN04488000_12385, A0A1H9WMS7)
  (2R)-2,3-dihydroxy-3-methylbutanoate + NADP(+) = (2S)-2-acetolactate + NADPH + H(+) [RHEA:22068]
  (2R,3R)-2,3-dihydroxy-3-methylpentanoate + NADP(+) = (S)-2-ethyl-2-hydroxy-3-oxobutanoate + NADPH + H(+) [RHEA:13493]
Step 3 of 4: dihydroxy-acid dehydratase (EC 4.2.1.9). Genes: ilvD (SAMN04488000_105229, A0A1H9K937), ilvD (SAMN04488000_12380, A0A1H9WNZ0)
  (2R)-2,3-dihydroxy-3-methylbutanoate = 3-methyl-2-oxobutanoate + H2O [RHEA:24809]
  (2R,3R)-2,3-dihydroxy-3-methylpentanoate = (S)-3-methyl-2-oxopentanoate + H2O [RHEA:27694]
Step 4 of 4: branched-chain-amino-acid transaminase (EC 2.6.1.42). Genes: SAMN04488000_116256 (A0A1H9UZN2)
  L-leucine + 2-oxoglutarate = 4-methyl-2-oxopentanoate + L-glutamate [RHEA:18321]
  L-isoleucine + 2-oxoglutarate = (S)-3-methyl-2-oxopentanoate + L-glutamate [RHEA:24801]
  L-valine + 2-oxoglutarate = 3-methyl-2-oxobutanoate + L-glutamate [RHEA:24813]
